C5-Branched dibasic acid metabolism in Toxoplasma gondii ME49
Subsystem of Path2Models BMID000000140399, a genome-scale metabolic model of Toxoplasma gondii ME49. It holds 4 reactions.
The model assigns no subsystems; reactions are grouped by the KEGG pathway of their KEGG reaction, so a group may be only a fragment of its pathway. Arrows are two-way because the pipeline did not curate directions.

reaction | equation | compartment | EC | gene rule | PMID
L-threo-3-Methylaspartate carboxy-aminomethylmutase | L-glutamate ⇌ threo-3-methyl-L-aspartate(1-) | intracellular | 5.4.99.1 | - | -
L-threo-3-Methylaspartate ammonia-lyase | mesaconate + NH4(+) ⇌ threo-3-methyl-L-aspartate(1-) | intracellular | 4.3.1.2 | - | -
(2S)-2-hydroxy-2-methylbutanedioate pyruvate-lyase (acetate-forming) | pyruvate + acetate ⇌ L-citramalate(2-) | intracellular | 4.1.3.22 | - | -
(S)-2-Methylmalate hydro-lyase | L-citramalate(2-) ⇌ mesaconate + H2O | intracellular | 4.2.1.34 | - | -